A KEGG organism pathway
Organism: Tenebrio molitor (yellow mealworm) (Eukaryotes > Animals > Insects > Coleoptera)
The steps and any description are KEGG's general ones. This genome's genes are matched to them by orthology.
Only part of this genome's gene assignments is listed here.

## Genes
  Fen1 (138124332): flap endonuclease-1 [K04799; EC 3.1.-.-]
  138125559: DNA ligase 4 [K10777; EC 6.5.1.1]
  mre11 (138139131): double-strand break repair protein MRE11 [K10865]
  rad50 (138130624): DNA repair protein RAD50 [K10866; EC 3.6.-.-]
  Irbp (138123230): (RefSeq) ATP-dependent DNA helicase 2 subunit 1 [K10884]
  138130225: ATP-dependent DNA helicase 2 subunit 2 [K10885]
  138123758: DNA-repair protein XRCC4 [K10886]
  Snm1 (138126485): DNA cross-link repair 1C protein [K10887; EC 3.1.-.-]
  138134683: non-homologous end-joining factor 1 [K10980]

The pathway described above: Non-homologous end-joining - Tenebrio molitor (yellow mealworm)
KEGG pathway tmol03450
Class: Genetic Information Processing > Replication and repair

Nonhomologous end joining (NHEJ) eliminates DNA double-strand breaks (DSBs) by direct ligation. NHEJ involves binding of the KU heterodimer to double-stranded DNA ends, recruitment of DNA-PKcs (MRX complex in yeast), processing of ends, and recruitment of the DNA ligase IV (LIG4)-XRCC4 complex, which brings about ligation. A recent study shows that bacteria accomplish NHEJ using just two proteins (Ku and DNA ligase), whereas eukaryotes require many factors. NHEJ repairs DSBs at all stages of the cell cycle, bringing about the ligation of two DNA DSBs without the need for sequence homology, and so is error-prone.
